# Caprolactam degradation - Streptomyces griseoincarnatus
KEGG pathway sgro00930
Organism: Streptomyces griseoincarnatus (Prokaryotes > Bacteria > Actinomycetota > Streptomyces)
Genes are placed on KEGG's reference pathway by orthology. The organism may not use every step.
Class: Metabolism > Xenobiotics biodegradation and metabolism

## Reactions
* Adipate semialdehyde => Adipate. Adipate semialdehyde + NADP+ + H2O <=> Adipate + NADPH + H+ (R05099, EC 1.2.1.4). Catalysed by NADP-dependent aldehyde dehydrogenase: UBV09_07670.
* 5-Carboxy-2-pentenoyl-CoA => (3S)-3-Hydroxyadipyl-CoA. 5-Carboxy-2-pentenoyl-CoA + H2O <=> (3S)-3-Hydroxyadipyl-CoA (R06942, EC 4.2.1.17). Catalysed by enoyl-CoA hydratase: UBV09_23795; 3-hydroxyacyl-CoA dehydrogenase / enoyl-CoA hydratase / 3-hydroxybutyryl-CoA epimerase: UBV09_29595.
* (3S)-3-Hydroxyadipyl-CoA => 3-Oxoadipyl-CoA. (3S)-3-Hydroxyadipyl-CoA + NAD+ <=> 3-Oxoadipyl-CoA + NADH + H+ (R06941, EC 1.1.1.35). Catalysed by 3-hydroxyacyl-CoA dehydrogenase / enoyl-CoA hydratase / 3-hydroxybutyryl-CoA epimerase: UBV09_29595.
